# Protein processing in endoplasmic reticulum - Condylostylus longicornis
KEGG pathway clon04141
Organism: Condylostylus longicornis (Eukaryotes > Animals > Insects > Diptera)
The steps and any description are KEGG's general ones. This genome's genes are matched to them by orthology.
Class: Genetic Information Processing > Folding, sorting and degradation

The endoplasmic reticulum (ER) is a subcellular organelle where proteins are folded with the help of lumenal chaperones. Newly synthesized peptides enter the ER via the sec61 pore and are glycosylated. Correctly folded proteins are packaged into transport vesicles that shuttle them to the Golgi complex. Misfolded proteins are retained within the ER lumen in complex with molecular chaperones. Proteins that are terminally misfolded bind to BiP and are directed toward degradation through the proteasome in a process called ER-associated degradation (ERAD). Accumulation of misfolded proteins in the ER causes ER stress and activates a signaling pathway called the unfolded protein response (UPR). In certain severe situations, however, the protective mechanisms activated by the UPR are not sufficient to restore normal ER function and cells die by apoptosis.

[Interactions and regulation (reference wiring, genes placed by orthology)]
* Sec13/Sec31 binds Sec23 group (Sec23, Sec24CD, Sec24AB, 129618233 [SEC23]) and Sar1.
* 129612459 [PREB] activates Sar1.
* Ero1L/129617813 [ERO1L] activates Pdi group (Pdi, CaBP1, wbl, prtp).
* 129606855 [BCAP31] binds the complex of l(1)G0320 group (l(1)G0320, SsRbeta, Tapdelta, 129609473 [SSR3]) + Sec61alpha group (Sec61alpha, Sec61beta, 129616475 [SEC61A], 129618280 [SEC61A], 129612039 [SEC61G]).
* Svip inhibits Gint3/p47/129607676 [UBXN1_4] and 129609840 [NPLOC4]/129609841 [NPLOC4].
* Svip binds TER94.
* Gint3/p47/129607676 [UBXN1_4] binds TER94.
* 129609840 [NPLOC4]/129609841 [NPLOC4] binds TER94 and Ufd1-like.
* PEK activates eIF2alpha by phosphorylation.
* eIF2alpha activates crc.
* Ire1 activates Xbp1.
* Ask1 activates 129611929 [MAP2K7].
* 129611929 [MAP2K7] activates bsk.

[Genes]
* 129605308: uncharacterized protein LOC129605308 [K10085]
* SkpA (129605349): S-phase kinase-associated protein 1 [K03094]
* Roc1a (129605516): RING-box protein 1A [K03868; EC 2.3.2.32]
* 129605618: UV excision repair protein RAD23 homolog B-like [K10839]
* alpha-Man-Ia (129605630): mannosyl-oligosaccharide alpha-1,2-mannosidase IA isoform X1 [K01230; EC 3.2.1.113]
* 129605866: E3 ubiquitin-protein ligase MARCHF6 [K10661; EC 2.3.2.27]
* Sec61alpha (129606060): protein transport protein Sec61 subunit alpha [K10956]
* Xbp1 (129606217): LOW QUALITY PROTEIN: uncharacterized protein LOC129606217 [K09027]
* 129606540: ubiquitin-conjugating enzyme E2 J2 [K04554; EC 2.3.2.23]
* Sec31 (129606547): protein transport protein Sec31A isoform X1 [K14005]
* Pdi (129606616): protein disulfide-isomerase [K09580; EC 5.3.4.1]
* Sec24CD (129606619): protein transport protein Sec24C [K14007]
* Sec61beta (129606680): protein transport protein Sec61 subunit beta [K09481]
* Sec63 (129606723): translocation protein SEC63 homolog [K09540]
* Ero1L (129606809): ero1-like protein [K10950; EC 1.8.4.-]
* Yod1 (129606813): ubiquitin thioesterase OTU1 [K13719; EC 3.1.2.-]
* 129606855: B-cell receptor-associated protein 31 [K14009]
* Svip (129606913): uncharacterized protein LOC129606913 [K14014]
* Hrd3 (129607013): protein sel-1 homolog 1 [K14026]
* Sec23 (129607069): protein transport protein Sec23A [K14006]
* Stt3B (129607070): dolichyl-diphosphooligosaccharide--protein glycosyltransferase subunit STT3B [K07151; EC 2.4.99.18]
* 129607233: major heat shock 70 kDa protein Ba isoform X1 [K03283]
* 129607255: dnaJ homolog subfamily B member 14 [K09518]
* PEK (129607258): eukaryotic translation initiation factor 2-alpha kinase [K08860; EC 2.7.11.1]
* Sar1 (129607358): GTP-binding protein SAR1b [K07953; EC 3.6.5.-]
* Sec24AB (129607380): protein transport protein Sec24A [K14007]
* 129607543: major heat shock 70 kDa protein Ba-like [K03283]
* 129607544: major heat shock 70 kDa protein Ba-like isoform X1 [K03283]
* 129607578: major heat shock 70 kDa protein Ba-like [K03283]
* Grp170 (129607612): hypoxia up-regulated protein 1 [K09486]
* TRAM (129607621): translocating chain-associated membrane protein 1 [K14010]
* 129607676: UBX domain-containing protein 1 [K24348]
* GCS2alpha (129607809): neutral alpha-glucosidase AB [K05546; EC 3.2.1.207]
* Ubqn (129607997): ubiquilin-4 [K04523]
* Gp93 (129608073): endoplasmin homolog [K09487]
* Ire1 (129608155): serine/threonine-protein kinase/endoribonuclease IRE1 [K08852; EC 2.7.11.1, 3.1.26.-]
* 129608222: endoplasmic reticulum lectin 1 isoform X1 [K14008]
* Ube4B (129608270): ubiquitin conjugation factor E4 B [K10597; EC 2.3.2.27]
* Hsc70-2 (129608415): heat shock 70 kDa protein cognate 2 [K03283]
* 129608571: dolichyl-diphosphooligosaccharide--protein glycosyltransferase subunit 1 [K12666]
* crc (129608709): uncharacterized protein LOC129608709 isoform X1 [K04374]
* Uggt (129608917): UDP-glucose:glycoprotein glucosyltransferase [K11718; EC 2.4.1.-]
* 129608921: heat shock protein 27-like [K09542]
* GCS2beta (129609014): glucosidase 2 subunit beta [K08288]
* 129609038: BAG family molecular chaperone regulator 2 isoform X1 [K09556]
* 129609112: putative oligosaccharyltransferase complex subunit CG9662 [K26501]
* alpha-Man-Ib (129609177): endoplasmic reticulum mannosyl-oligosaccharide 1,2-alpha-mannosidase [K23741; EC 3.2.1.209]
* Csp (129609216): dnaJ homolog subfamily C member 5 homolog isoform X1 [K09525]
* 129609473: translocon-associated protein subunit gamma [K13251]
* eff (129609614): ubiquitin-conjugating enzyme E2-17 kDa [K06689; EC 2.3.2.23]
* Ube2g1 (129609639): ubiquitin-conjugating enzyme E2 G1 [K10575; EC 2.3.2.23]
* Sec13 (129609694): protein SEC13 homolog [K14004]
* Sil1 (129609815): nucleotide exchange factor Sil1 [K14001]
* Tapdelta (129609830): translocon-associated protein subunit delta [K04571]
* 129609840: nuclear protein localization protein 4 homolog [K14015]
* 129609841: nuclear protein localization protein 4 homolog [K14015]
* Hsc70Cb (129610179): heat shock 70 kDa protein 4 isoform X1 [K09485]
* Ostgamma (129610301): tumor suppressor candidate 3 [K19478]
* 129610443: heat shock protein 83 [K04079]
* 129610445: heat shock protein 83 [K04079]
* kud (129610448): transmembrane protein 258 [K26502]
* P58IPK (129610587): dnaJ homolog subfamily C member 3 [K09523]
* TER94 (129610737): transitional endoplasmic reticulum ATPase TER94 [K13525]
* OstDelta (129610821): dolichyl-diphosphooligosaccharide--protein glycosyltransferase subunit 2 [K12667]
* Gint3 (129611030): UBX domain-containing protein 6 [K14011]
* p47 (129611074): NSFL1 cofactor p47 [K14012]
* l(2)efl (129611198): protein lethal(2)essential for life [K09542]
* 129611325: dnaJ homolog subfamily B member 14-like [K09518]
* DnaJ-H (129611497): dnaJ homolog subfamily A member 2 [K09503]
* 129611571: heat shock protein 26-like [K09542]
* SsRbeta (129611692): translocon-associated protein subunit beta [K13250]
* wfs1 (129611705): wolframin isoform X1 [K14020]
* 129611929: mitogen-activated protein kinase kinase 7 [K04431; EC 2.7.12.2]
* 129612039: protein transport protein Sec61 gamma-2 subunit [K07342]
* Ask1 (129612042): mitogen-activated protein kinase kinase kinase 15 isoform X1 [K04426; EC 2.7.11.25]
* shv (129612176): dnaJ homolog shv [K09517]
* Trp1 (129612412): translocation protein SEC62 isoform X1 [K12275]
* 129612459: prolactin regulatory element-binding protein [K14003]
* 129612815: E3 ubiquitin-protein ligase RNF185-like isoform X1 [K10666; EC 2.3.2.27]
* 129612836: ubiquitin-conjugating enzyme E2 J2-like [K04554; EC 2.3.2.23]
* Hsc70-3 (129613081): endoplasmic reticulum chaperone BiP [K09490; EC 5.6.1.10]
* Hsc70-4 (129613095): heat shock 70 kDa protein cognate 4 [K03283]
* Stt3A (129613140): dolichyl-diphosphooligosaccharide--protein glycosyltransferase subunit STT3A [K07151; EC 2.4.99.18]
* Der-2 (129613194): derlin-2 [K13989]
* eIF2alpha (129613481): eukaryotic translation initiation factor 2 subunit 1 [K03237]
* park (129613520): E3 ubiquitin-protein ligase parkin [K04556; EC 2.3.2.31]
* Droj2 (129613533): dnaJ homolog subfamily A member 1 [K09502]
* Edem2 (129613709): ER degradation-enhancing alpha-mannosidase-like protein 3 isoform X1 [K10086]
* Rad23 (129613739): UV excision repair protein RAD23 homolog B [K10839]
* sip3 (129614073): E3 ubiquitin-protein ligase HRD1 [K10601; EC 2.3.2.27]
* 129614146: vesicular integral-membrane protein VIP36 [K10082]
* 129614555: calreticulin [K08057]
* ergic53 (129614601): protein ERGIC-53 [K10080]
* Cul1 (129614789): cullin-1 [K03347]
* S1P (129614958): membrane-bound transcription factor site-1 protease isoform X1 [K08653; EC 3.4.21.112]
* 129614961: dnaJ homolog subfamily C member 1-like [K09521]
* Cnx99A (129615032): calnexin isoform X1 [K08054]
* Dad1 (129615427): dolichyl-diphosphooligosaccharide--protein glycosyltransferase subunit DAD1 [K12668]
* CaBP1 (129615501): protein disulfide-isomerase A6 homolog [K09584; EC 5.3.4.1]
* S2P (129615588): membrane-bound transcription factor site-2 protease [K07765; EC 3.4.24.85]
* bsk (129615859): stress-activated protein kinase JNK isoform X1 [K04440; EC 2.7.11.24]
* wbl (129616146): protein windbeutel [K09586]
* Der-1 (129616244): derlin-1 isoform X1 [K11519]
* Plap (129616366): phospholipase A-2-activating protein [K14018]
* 129616475: protein transport protein Sec61 subunit alpha-like [K10956]
* STUB1 (129616582): E3 ubiquitin-protein ligase CHIP [K09561; EC 2.3.2.27]
* 129616796: dnaJ homolog subfamily B member 1-like [K09518]
* 129617256: ubiquitin-conjugating enzyme E2 J1-like [K10578; EC 2.3.2.23]
* 129617551: RING-box protein 1-like [K03868; EC 2.3.2.32]
* 129617717: uncharacterized protein LOC129617717 [K06689; EC 2.3.2.23]
* 129617803: uncharacterized protein LOC129617803 [K10575; EC 2.3.2.23]
* 129617813: uncharacterized protein LOC129617813 [K10950; EC 1.8.4.-]
* 129618233: LOW QUALITY PROTEIN: uncharacterized protein LOC129618233 [K14006]
* 129618280: protein transport protein Sec61 subunit alpha-like [K10956]
* 129618387: LOW QUALITY PROTEIN: heat shock 70 kDa protein-like [K03283]
* GCS1 (129618575): uncharacterized protein LOC129618575 [K01228; EC 3.2.1.106]
* 129618699: protein disulfide-isomerase A3 [K08056; EC 5.3.4.1]
* l(1)G0320 (129618871): translocon-associated protein subunit alpha [K13249]
* Ost48 (129618964): dolichyl-diphosphooligosaccharide--protein glycosyltransferase 48 kDa subunit [K12670]
* Pngl (129618967): peptide-N(4)-(N-acetyl-beta- glucosaminyl)asparagine amidase [K01456; EC 3.5.1.52]
* Ufd1-like (129619027): ubiquitin fusion degradation protein 1 homolog [K14016]
* prtp (129619059): thioredoxin domain-containing protein 5 [K13984; EC 5.3.4.1]
* 129619240: nucleotide exchange factor SIL1 [K09562]
* Ubc7 (129619383): ubiquitin-conjugating enzyme E2 G2 [K04555; EC 2.3.2.23]

[Compounds on the reference map, across all species]
Calcium cation; (Glc)3 (GlcNAc)2 (Man)9 (Asn)1; (Glc)1 (GlcNAc)2 (Man)9 (Asn)1; (GlcNAc)2 (Man)9 (Asn)1; (GlcNAc)2 (Man)5 (Asn)1; (GlcNAc)2 (Man)8 (Asn)1

[Related pathways]
* N-Glycan biosynthesis; Proteasome; Protein export
